A KEGG organism pathway
Organism: Azospirillum doebereinerae (Prokaryotes > Bacteria > Alphaproteobacteria > Azospirillum)
The steps and any description are KEGG's general ones. This genome's genes are matched to them by orthology.

Reactions
* L-Aspartate => 4-Phospho-L-aspartate. ATP + L-Aspartate <=> ADP + 4-Phospho-L-aspartate (R00480, EC 2.7.2.4). Catalysed by aspartate kinase: ACIU1J_12490.
* Sulfate => Adenylyl sulfate. ATP + Sulfate <=> Diphosphate + Adenylyl sulfate (R00529, EC 2.7.7.4). Catalysed by sulfate adenylyltransferase subunit 2: cysD (ACIU1J_04070).
* Pyruvate + L-Aspartate 4-semialdehyde => (2S,4S)-4-Hydroxy-2,3,4,5-tetrahydrodipicolinate. L-Aspartate 4-semialdehyde + Pyruvate <=> (2S,4S)-4-Hydroxy-2,3,4,5-tetrahydrodipicolinate + H2O (R10147, EC 4.3.3.7). Catalysed by 4-hydroxy-tetrahydrodipicolinate synthase: dapA (ACIU1J_03810), dapA (ACIU1J_28745).
* (2S,4S)-4-Hydroxy-2,3,4,5-tetrahydrodipicolinate => 2,3,4,5-Tetrahydrodipicolinate. 2,3,4,5-Tetrahydrodipicolinate + NAD+ + H2O <=> (2S,4S)-4-Hydroxy-2,3,4,5-tetrahydrodipicolinate + NADH + H+ (R04198, EC 1.17.1.8). Catalysed by 4-hydroxy-tetrahydrodipicolinate reductase: dapB (ACIU1J_10205), dapB (ACIU1J_12015).
* (2S,4S)-4-Hydroxy-2,3,4,5-tetrahydrodipicolinate => 2,3,4,5-Tetrahydrodipicolinate. 2,3,4,5-Tetrahydrodipicolinate + NADP+ + H2O <=> (2S,4S)-4-Hydroxy-2,3,4,5-tetrahydrodipicolinate + NADPH + H+ (R04199, EC 1.17.1.8). Catalysed by 4-hydroxy-tetrahydrodipicolinate reductase: dapB.
* (S)-4-Hydroxymandelate => 4-Hydroxyphenylglyoxylate. (S)-4-Hydroxymandelate + Oxygen <=> 4-Hydroxyphenylglyoxylate + Hydrogen peroxide (R06633, EC 1.1.3.46). Catalysed by 4-hydroxymandelate oxidase: ACIU1J_17550.

Other genes on the map
* ACIU1J_04315: aspartate-semialdehyde dehydrogenase [K00133; EC 1.2.1.11]
* ACIU1J_08575: aspartate-semialdehyde dehydrogenase [K00133; EC 1.2.1.11]

This pathway is Monobactam biosynthesis - Azospirillum doebereinerae.
KEGG pathway adj00261
Class: Metabolism > Biosynthesis of other secondary metabolites
